MapMan bin: Amino acid metabolism > degradation > cysteine > mercaptopyruvate sulfurtransferase
Species: Triticum dicoccoides
Database: MapMan bin assignment (PLAZA 5.0)
Identifier: 4.2.6.1
Parent bin: Amino acid metabolism > degradation > cysteine

Genes assigned to this bin (6):
TRIDC5AG008010, TRIDC5BG010550, TRIDC2AG049960, TRIDC2BG052890, TRIDC6AG019130, TRIDC6BG025150
